Nucleotide excision repair - Acidovorax temperans
KEGG pathway atem03420
Organism: Acidovorax temperans (Prokaryotes > Bacteria > Betaproteobacteria > Acidovorax)
Genes are placed on KEGG's reference pathway by orthology. The organism may not use every step.
Class: Genetic Information Processing > Replication and repair

Nucleotide excision repair (NER) is a mechanism to recognize and repair bulky DNA damage caused by compounds, environmental carcinogens, and exposure to UV-light. In humans hereditary defects in the NER pathway are linked to at least three diseases: xeroderma pigmentosum (XP), Cockayne syndrome (CS), and trichothiodystrophy (TTD). The repair of damaged DNA involves at least 30 polypeptides within two different sub-pathways of NER known as transcription-coupled repair (TCR-NER) and global genome repair (GGR-NER). TCR refers to the expedited repair of lesions located in the actively transcribed strand of genes by RNA polymerase II (RNAP II). In GGR-NER the first step of damage recognition involves XPC-hHR23B complex together with XPE complex (in prokaryotes, uvrAB complex). The following steps of GGR-NER and TCR-NER are similar.

Genes
  mfd (PQV96_12275): transcription-repair coupling factor [K03723; EC 5.6.2.4]
  uvrA (PQV96_00580): excinuclease ABC subunit UvrA [K03701]
  PQV96_03440: excinuclease ABC subunit
  uvrB (PQV96_10710): excinuclease ABC subunit UvrB [K03702]
  uvrC (PQV96_05900): excinuclease ABC subunit UvrC [K03703]
  PQV96_14320: 3'-5' exonuclease [K03657; EC 5.6.2.4]
  polA (PQV96_15290): DNA polymerase I [K02335; EC 2.7.7.7]
  ligA (PQV96_09710): NAD-dependent DNA ligase LigA [K01972; EC 6.5.1.2]
  PQV96_18300: ATP-dependent DNA helicase [K10844; EC 5.6.2.3]
